formate assimilation into 5,10-methylenetetrahydrofolate

Organism: Ruegeria pomeroyi DSS-3
Source: RPOM246200Cyc 24.0 (computationally predicted pathway/genome database)

Steps:
1. a tetrahydrofolate + ATP + formate <=> an N10-formyltetrahydrofolate + ADP + phosphate (EC 6.3.4.3; FORMATETHFLIG-RXN)
   enzyme: formate--tetrahydrofolate ligase, encoded by SPO_RS15725, SPO_RS07925
2. an N10-formyltetrahydrofolate + H+ <=> a 5,10-methenyltetrahydrofolate + H2O (EC 3.5.4.9; METHENYLTHFCYCLOHYDRO-RXN)
   enzyme: bifunctional methylenetetrahydrofolate dehydrogenase/methenyltetrahydrofolate cyclohydrolase, encoded by SPO_RS07935, SPO_RS15715
   enzyme: bifunctional 5,10-methylene-tetrahydrofolate dehydrogenase/5,10-methylene-tetrahydrofolate cyclohydrolase, encoded by SPO_RS07940
3. a 5,10-methenyltetrahydrofolate + NADPH <=> a 5,10-methylenetetrahydrofolate + NADP+ (EC 1.5.1.5; METHYLENETHFDEHYDROG-NADP-RXN)
   enzyme: bifunctional 5,10-methylene-tetrahydrofolate dehydrogenase/5,10-methylene-tetrahydrofolate cyclohydrolase, encoded by SPO_RS07940
   enzyme: bifunctional methylenetetrahydrofolate dehydrogenase/methenyltetrahydrofolate cyclohydrolase, encoded by SPO_RS15715, SPO_RS07935

Genes (5): SPO_RS15725, SPO_RS07925, SPO_RS07935, SPO_RS15715, SPO_RS07940

Identifier: PWY-1722
Pathway class: C1 Compound Utilization and Assimilation
Linked pathways: an N10-formyltetrahydrofolate -> 5-aminoimidazole ribonucleotide biosynthesis I
Evidence: computational
